Glycolate biosynthesis in Paraburkholderia phytofirmans OLGA172

Class: Organic acid metabolism. Proteins placed by automatic annotation (unreviewed entries).

Sub-pathway: glycolate from 2-phosphoglycolate
Step 1 of 1: phosphoglycolate phosphatase (EC 3.1.3.18). Genes: AYM40_18270 (A0A160FN27)
  2-phosphoglycolate + H2O = glycolate + phosphate [RHEA:14369]
